# Glycerophospholipid metabolism - Temperatibacter marinus
KEGG pathway tmk00564
Organism: Temperatibacter marinus (Prokaryotes > Bacteria > Alphaproteobacteria > Temperatibacter)
Projected from a reference pathway through KEGG orthologs, so not all of it need apply to this organism.
Class: Metabolism > Lipid metabolism

Phosphatidylethanolamine (PE) biosynthesis, PA => PS => PE (module M00093, complete in this genome):
Step 1: Phosphatidate => CDP-diacylglycerol. CTP + Phosphatidate <=> Diphosphate + CDP-diacylglycerol (R01799, EC 2.7.7.41). Catalysed by phosphatidate cytidylyltransferase: QGN29_12565.
Step 2: CDP-diacylglycerol => Phosphatidylserine. CDP-diacylglycerol + L-Serine <=> CMP + Phosphatidylserine (R01800, EC 2.7.8.8). Catalysed by CDP-diacylglycerol---serine O-phosphatidyltransferase: pssA (QGN29_11420).
Step 3: Phosphatidylserine => Phosphatidylethanolamine. Phosphatidylserine <=> Phosphatidylethanolamine + CO2 (R02055, EC 4.1.1.65). Catalysed by phosphatidylserine decarboxylase: QGN29_11415.

Further reactions:
  sn-Glycero-3-phosphocholine => sn-Glycerol 3-phosphate + Choline. sn-Glycero-3-phosphocholine + H2O <=> Choline + sn-Glycerol 3-phosphate (R01030, EC 3.1.4.46). Catalysed by glycerophosphoryl diester phosphodiesterase: QGN29_00015, QGN29_12135.
  sn-Glycerol 3-phosphate <=> Glycerone phosphate. sn-Glycerol 3-phosphate + NAD+ <=> Glycerone phosphate + NADH + H+ (R00842, EC 1.1.1.94). Catalysed by glycerol-3-phosphate dehydrogenase (NAD(P)+): QGN29_05080.
  1-Acyl-sn-glycerol 3-phosphate => Phosphatidate. Phosphatidate + CoA <=> 1-Acyl-sn-glycerol 3-phosphate + Acyl-CoA (R02241, EC 2.3.1.51). Catalysed by 1-acyl-sn-glycerol-3-phosphate acyltransferase: QGN29_07060.
  sn-Glycerol 3-phosphate <=> Glycerone phosphate. sn-Glycerol 3-phosphate + NADP+ <=> Glycerone phosphate + NADPH + H+ (R00844, EC 1.1.1.94). Catalysed by glycerol-3-phosphate dehydrogenase (NAD(P)+): QGN29_05080.
  sn-Glycerol 3-phosphate => 1-Acyl-sn-glycerol 3-phosphate. Acyl phosphate + sn-Glycerol 3-phosphate <=> 1-Acyl-sn-glycerol 3-phosphate + Orthophosphate (R12241, EC 2.3.1.275). Catalysed by acyl phosphate:glycerol-3-phosphate acyltransferase: plsY (QGN29_12990).
  sn-Glycero-3-phosphoethanolamine => Ethanolamine + sn-Glycerol 3-phosphate. sn-Glycero-3-phosphoethanolamine + H2O <=> Ethanolamine + sn-Glycerol 3-phosphate (R01470, EC 3.1.4.46). Catalysed by glycerophosphoryl diester phosphodiesterase: QGN29_00015, QGN29_12135.
  CDP-diacylglycerol => Phosphatidylglycerophosphate. CDP-diacylglycerol + sn-Glycerol 3-phosphate <=> CMP + Phosphatidylglycerophosphate (R01801, EC 2.7.8.5). Catalysed by CDP-diacylglycerol---glycerol-3-phosphate 3-phosphatidyltransferase: pgsA (QGN29_08660).
  Phosphatidylglycerol => Cardiolipin. 2 Phosphatidylglycerol <=> Cardiolipin + Glycerol (R07390, EC 2.7.8.-). Catalysed by cardiolipin synthase A/B: cls (QGN29_01630).

Other genes on the map:
  QGN29_13975: alpha/beta hydrolase [K01048; EC 3.1.1.5]
  QGN29_12285: phosphatidylglycerophosphatase

Modules complete in this genome:
  Phosphatidylethanolamine (PE) biosynthesis, PA => PS => PE (M00093)
